A KEGG organism pathway
Organism: Algihabitans albus (Prokaryotes > Bacteria > Alphaproteobacteria > Algihabitans)
The steps and any description are KEGG's general ones. This genome's genes are matched to them by orthology.
Only part of this genome's gene assignments is listed here.

Reactions:
  3-Hydroxy-3-(4-methylpent-3-en-1-yl)glutaryl-CoA => 7-Methyl-3-oxo-6-octenoyl-CoA. 3-Hydroxy-3-(4-methylpent-3-en-1-yl)glutaryl-CoA <=> 7-Methyl-3-oxo-6-octenoyl-CoA + Acetate (R08090, EC 4.1.3.4). Catalysed by hydroxymethylglutaryl-CoA lyase: ABWI00_09840.
  (2E)-5-Methylhexa-2,4-dienoyl-CoA => 3-Hydroxy-5-methylhex-4-enoyl-CoA. (2E)-5-Methylhexa-2,4-dienoyl-CoA + H2O <=> 3-Hydroxy-5-methylhex-4-enoyl-CoA (R08093, EC 4.2.1.17). Catalysed by enoyl-CoA hydratase: ABWI00_17165.
  cis-2-Methyl-5-isopropylhexa-2,5-dienoyl-CoA => 3-Hydroxy-2,6-dimethyl-5-methylene-heptanoyl-CoA. cis-2-Methyl-5-isopropylhexa-2,5-dienoyl-CoA + H2O <=> 3-Hydroxy-2,6-dimethyl-5-methylene-heptanoyl-CoA (R06411, EC 4.2.1.17). Catalysed by enoyl-CoA hydratase: ABWI00_17165.
  trans-2-Methyl-5-isopropylhexa-2,5-dienoyl-CoA => 3-Hydroxy-2,6-dimethyl-5-methylene-heptanoyl-CoA. trans-2-Methyl-5-isopropylhexa-2,5-dienoyl-CoA + H2O <=> 3-Hydroxy-2,6-dimethyl-5-methylene-heptanoyl-CoA (R06412, EC 4.2.1.17). Catalysed by enoyl-CoA hydratase: ABWI00_17165.

This pathway is Pinene, camphor and geraniol degradation - Algihabitans albus.
KEGG pathway aalu00907
Class: Metabolism > Metabolism of terpenoids and polyketides
